L-tryptophan biosynthesis in Pseudozobellia thermophila

Class: Amino-acid biosynthesis. Proteins placed by automatic annotation (unreviewed entries).

Sub-pathway: L-tryptophan from chorismate
Step 2 of 5: anthranilate phosphoribosyltransferase (EC 2.4.2.18). Genes: trpD (SAMN04488513_105216, A0A1M6JZF5)
  N-(5-phospho-beta-D-ribosyl)anthranilate + diphosphate = 5-phospho-alpha-D-ribose 1-diphosphate + anthranilate [RHEA:11768]
Step 3 of 5: phosphoribosylanthranilate isomerase (EC 5.3.1.24). Genes: trpF (SAMN04488513_105214, A0A1M6JZB2)
  N-(5-phospho-beta-D-ribosyl)anthranilate = 1-(2-carboxyphenylamino)-1-deoxy-D-ribulose 5-phosphate [RHEA:21540]
Step 4 of 5: indole-3-glycerol-phosphate synthase (EC 4.1.1.48). Genes: trpC (SAMN04488513_105215, A0A1M6JZ97)
  1-(2-carboxyphenylamino)-1-deoxy-D-ribulose 5-phosphate + H(+) = (1S,2R)-1-C-(indol-3-yl)glycerol 3-phosphate + CO2 + H2O [RHEA:23476]
Step 5 of 5: tryptophan synthase (EC 4.2.1.20). Genes: SAMN04488513_101622 (A0A1M6C2Y5), trpA (SAMN04488513_105212, A0A1M6JZ27), trpB (SAMN04488513_105213, A0A1M6JZ68)
  (1S,2R)-1-C-(indol-3-yl)glycerol 3-phosphate + L-serine = D-glyceraldehyde 3-phosphate + L-tryptophan + H2O [RHEA:10532]
